D-glucarate degradation in Nonomuraea soli

Class: Carbohydrate acid metabolism. Proteins placed by automatic annotation (unreviewed entries).

Sub-pathway: 2,5-dioxopentanoate from D-glucarate
Step 2 of 2: 5-dehydro-4-deoxyglucarate dehydratase (EC 4.2.1.41). Genes: HNR30_000242 (A0A7W0HMN5), HNR30_000231 (A0A7W0HMX4)
  5-dehydro-4-deoxy-D-glucarate + H(+) = 2,5-dioxopentanoate + CO2 + H2O [RHEA:24608]
